beta-Lactam resistance - Alcaligenes faecalis ZD02
KEGG pathway afa01501
Organism: Alcaligenes faecalis ZD02 (Prokaryotes > Bacteria > Betaproteobacteria > Alcaligenes)
The steps and any description are KEGG's general ones. This genome's genes are matched to them by orthology.
Class: Human Diseases > Drug resistance: antimicrobial

Interactions and regulation (reference wiring, genes placed by orthology):
- Key: -> activation, -| inhibition, => induced expression, =| repressed expression, --- binding, -+- dissociation, ..> indirect effect, -/- lost interaction, ... state change.
- UZ73_02115 [penP] -| beta-Lactam antibiotics
- beta-Lactam antibiotics -| UZ73_11320 [mrcA]; UZ73_13555 [mrdA]; UZ73_06725 [ftsI]; the complex of UZ73_00630 [acrB]/UZ73_14495 [acrB] + UZ73_00635 [acrA]/UZ73_14490 [acrA] + UZ73_13280 [tolC] group (UZ73_13280 [tolC], UZ73_16035 [tolC], UZ73_00625 [oprM], UZ73_01110 [oprM], UZ73_04075 [oprM], UZ73_04385 [oprM], UZ73_05915 [oprM], UZ73_08400 [oprM], UZ73_13440 [oprM])
- beta-Lactam antibiotics -> ampG (indirect effect)
- ampG -> UZ73_02215 [nagZ] (indirect effect)

Genes:
- ampG (UZ73_08760): AmpG family muropeptide MFS transporter [K08218]
- UZ73_02215: beta-hexosaminidase [K01207; EC 3.2.1.52]
- UZ73_02115: class A beta-lactamase [K17836; EC 3.5.2.6]
- UZ73_00635: RND transporter [K03585]
- UZ73_14490: hemolysin D [K03585]
- UZ73_00630: acriflavine resistance protein B [K18138]
- UZ73_14495: multidrug transporter AcrB [K18138]
- UZ73_00625: multidrug transporter [K18139]
- UZ73_01110: hypothetical protein [K18139]
- UZ73_04075: hypothetical protein [K18139]
- UZ73_04385: RND transporter [K18139]
- UZ73_05915: transporter [K18139]
- UZ73_08400: multidrug transporter [K18139]
- UZ73_13440: RND transporter [K18139]
- UZ73_13280: hypothetical protein [K12340]
- UZ73_16035: hypothetical protein [K12340]
- UZ73_11320: penicillin-binding protein [K05366; EC 2.4.99.28, 3.4.16.4]
- UZ73_13555: penicillin-binding protein 2 [K05515; EC 3.4.16.4]
- UZ73_06725: cell division protein [K03587; EC 3.4.16.4]
